Methylglyoxal degradation in Porphyra umbilicalis

Class: Secondary metabolite metabolism. Proteins placed by automatic annotation (unreviewed entries).

Other members. Genes: BU14_1341s0002 (A0A1X6NLW7), BU14_0231s0001 (A0A1X6P3X7)
